Clusters of the STRING functional association network
Organism: Capsella rubella
Each line gives the genes, then the name.

R0EV73_9BRAS, R0EVL2_9BRAS, R0GMI7_9BRAS, R0GQX8_9BRAS, R0GUC1_9BRAS, R0H6Z7_9BRAS, R0HCQ5_9BRAS, R0HEC6_9BRAS, R0HTA7_9BRAS, R0IBJ0_9BRAS -> CTLH/CRA C-terminal to LisH motif domain, and Protein FAR-RED ELONGATED HYPOCOTYL 1
R0EVL2_9BRAS, R0GQX8_9BRAS, R0H6Z7_9BRAS, R0HEC6_9BRAS, R0IBJ0_9BRAS -> Mixed, incl. SPRY domain, and Protein FAR-RED ELONGATED HYPOCOTYL 1
R0FDK4_9BRAS, R0H031_9BRAS, R0HG71_9BRAS, R0HUC2_9BRAS, R0ISF4_9BRAS -> CRA domain
R0F3G7_9BRAS, R0FYK7_9BRAS, R0GV17_9BRAS, R0HUP9_9BRAS, R0IPA6_9BRAS -> Mixed, incl. Protein of unknown function DUF863, plant, and Polyamine oxidase activity
R0F030_9BRAS, R0GUN6_9BRAS, R0GUW1_9BRAS, R0HMF7_9BRAS, R0I8H4_9BRAS -> Mixed, incl. Beta-galactosidase jelly roll domain, and Regulation of cellular defense response
R0EVJ6_9BRAS, R0EXQ5_9BRAS, R0EXR5_9BRAS, R0F0Q4_9BRAS, R0F240_9BRAS, R0F8X5_9BRAS, R0F9I5_9BRAS, R0FAI8_9BRAS, R0FH17_9BRAS, R0FH58_9BRAS, R0FI15_9BRAS, R0FMJ9_9BRAS, R0FQM0_9BRAS, R0G0Y2_9BRAS, R0G280_9BRAS, R0G900_9BRAS, SPEAR3, R0GBT4_9BRAS, R0GDS2_9BRAS, R0GJH5_9BRAS, R0GK73_9BRAS, R0GKI6_9BRAS, R0GL39_9BRAS, SPEAR2, R0GUW9_9BRAS, R0GX47_9BRAS, R0GX83_9BRAS, R0GXE9_9BRAS, R0GXV7_9BRAS, R0GZ72_9BRAS, R0H752_9BRAS, R0H7Q8_9BRAS, R0H7V5_9BRAS, R0HA77_9BRAS, R0HE71_9BRAS, R0HFP9_9BRAS, R0HJ48_9BRAS, R0HKK8_9BRAS, R0HNQ9_9BRAS, R0HR52_9BRAS, R0HTK4_9BRAS, R0HXZ4_9BRAS, R0HYL3_9BRAS, R0HZV4_9BRAS, R0I002_9BRAS, R0I1D3_9BRAS, R0I3P1_9BRAS, R0I756_9BRAS, R0IFF9_9BRAS, R0IFY8_9BRAS, R0IGZ1_9BRAS, R0IKD9_9BRAS, R0IKK8_9BRAS -> Mostly uncharacterized, incl. Late embryogenesis abundant protein, LEA_2 subgroup, and Defense response to Gram-negative bacterium
R0EVJ6_9BRAS, R0EXQ5_9BRAS, R0EXR5_9BRAS, R0F0Q4_9BRAS, R0F240_9BRAS, R0F8X5_9BRAS, R0F9I5_9BRAS, R0FH17_9BRAS, R0FH58_9BRAS, R0FI15_9BRAS, R0FMJ9_9BRAS, R0FQM0_9BRAS, R0G280_9BRAS, SPEAR3, R0GBT4_9BRAS, R0GK73_9BRAS, R0GKI6_9BRAS, R0GL39_9BRAS, SPEAR2, R0GUW9_9BRAS, R0GX83_9BRAS, R0H7Q8_9BRAS, R0H7V5_9BRAS, R0HE71_9BRAS, R0HFP9_9BRAS, R0HKK8_9BRAS, R0HXZ4_9BRAS, R0HZV4_9BRAS, R0I002_9BRAS, R0IFF9_9BRAS, R0IGZ1_9BRAS, R0IKD9_9BRAS -> Mostly uncharacterized, incl. SPEAR family, and Defense response to Gram-negative bacterium
R0EVJ6_9BRAS, R0F240_9BRAS, R0F9I5_9BRAS, R0FH17_9BRAS, R0FH58_9BRAS, R0FI15_9BRAS, R0FQM0_9BRAS, SPEAR3, R0GL39_9BRAS, SPEAR2, R0H7Q8_9BRAS, R0HKK8_9BRAS, R0HXZ4_9BRAS, R0HZV4_9BRAS, R0I002_9BRAS, R0IFF9_9BRAS -> Mixed, incl. SPEAR family, and Defense response to Gram-negative bacterium
R0F240_9BRAS, R0FH58_9BRAS, R0FI15_9BRAS, R0FQM0_9BRAS, SPEAR3, R0HZV4_9BRAS, R0I002_9BRAS -> Mixed, incl. SPEAR family, and Multicellular organism growth
R0FH17_9BRAS, R0GL39_9BRAS, R0H7Q8_9BRAS, R0HXZ4_9BRAS, R0IFF9_9BRAS -> ZCF37, and Late embryogenesis abundant protein, LEA_2 subgroup
R0EXQ5_9BRAS, R0EXR5_9BRAS, R0F0Q4_9BRAS, R0F8X5_9BRAS, R0FMJ9_9BRAS, R0G280_9BRAS, R0GKI6_9BRAS, R0GUW9_9BRAS, R0GX83_9BRAS, R0H7V5_9BRAS, R0HE71_9BRAS, R0HFP9_9BRAS, R0IGZ1_9BRAS, R0IKD9_9BRAS -> Mostly uncharacterized, incl. Plant pleckstrin homology-like region, and Myosin-binding protein
R0EXQ5_9BRAS, R0F0Q4_9BRAS, R0FMJ9_9BRAS, R0GUW9_9BRAS, R0HE71_9BRAS, R0HFP9_9BRAS, R0IGZ1_9BRAS -> Mixed, incl. Plant pleckstrin homology-like region, and E3 ubiquitin-protein ligase BOI-like
R0EXR5_9BRAS, R0G280_9BRAS, R0GKI6_9BRAS, R0GX83_9BRAS, R0IKD9_9BRAS -> Mixed, incl. Myosin-binding protein, and Casparian strip membrane protein/CASP-like protein
R0FAI8_9BRAS, R0G0Y2_9BRAS, R0G900_9BRAS, R0GDS2_9BRAS, R0GJH5_9BRAS, R0GXE9_9BRAS, R0GXV7_9BRAS, R0GZ72_9BRAS, R0H752_9BRAS, R0HA77_9BRAS, R0HJ48_9BRAS, R0HNQ9_9BRAS, R0HR52_9BRAS, R0HTK4_9BRAS, R0HYL3_9BRAS, R0I1D3_9BRAS, R0I3P1_9BRAS, R0I756_9BRAS, R0IFY8_9BRAS, R0IKK8_9BRAS -> Mostly uncharacterized, incl. At4g08330-like, and Developmental regulator, ULTRAPETALA
R0FAI8_9BRAS, R0G900_9BRAS, R0GDS2_9BRAS, R0GJH5_9BRAS, R0GXE9_9BRAS, R0GZ72_9BRAS, R0H752_9BRAS, R0HA77_9BRAS, R0HNQ9_9BRAS, R0HTK4_9BRAS, R0HYL3_9BRAS, R0I1D3_9BRAS, R0I3P1_9BRAS, R0I756_9BRAS -> Mostly uncharacterized, incl. At4g08330-like, and Developmental regulator, ULTRAPETALA
R0GJH5_9BRAS, R0HA77_9BRAS, R0HNQ9_9BRAS, R0HYL3_9BRAS, R0I1D3_9BRAS, R0I3P1_9BRAS -> Mixed, incl. Developmental regulator, ULTRAPETALA, and Chalcone and stilbene synthases, N-terminal domain
R0FAI8_9BRAS, R0GDS2_9BRAS, R0GXE9_9BRAS, R0H752_9BRAS, R0HTK4_9BRAS, R0I756_9BRAS -> Mixed, incl. At4g08330-like, and Glycosyltransferase 61
R0G0Y2_9BRAS, R0GXV7_9BRAS, R0HJ48_9BRAS, R0HR52_9BRAS, R0IFY8_9BRAS, R0IKK8_9BRAS -> Mixed, incl. Clp amino terminal domain, pathogenicity island component, and PLAC8 family
R0EZS9_9BRAS, R0F266_9BRAS, R0FCG8_9BRAS, R0FMV0_9BRAS, R0G1F2_9BRAS, R0G7Y5_9BRAS, R0G810_9BRAS, R0GMF1_9BRAS, R0GMJ4_9BRAS, R0GPL7_9BRAS, R0GQN6_9BRAS, R0GRT7_9BRAS, R0GSK6_9BRAS, R0GTD6_9BRAS, R0H004_9BRAS, R0H6B1_9BRAS, R0H745_9BRAS, R0HD47_9BRAS, R0HD82_9BRAS, R0HE26_9BRAS, R0HE48_9BRAS, R0HKZ5_9BRAS, R0I045_9BRAS, R0I3U3_9BRAS, R0I3Y4_9BRAS, R0I8C7_9BRAS, R0I8G2_9BRAS, R0IM97_9BRAS, R0IMF0_9BRAS -> Mixed, incl. NPH3 family, and Multicellular organism growth
R0F266_9BRAS, R0FCG8_9BRAS, R0FMV0_9BRAS, R0G1F2_9BRAS, R0G7Y5_9BRAS, R0GMF1_9BRAS, R0GMJ4_9BRAS, R0GRT7_9BRAS, R0GTD6_9BRAS, R0H004_9BRAS, R0H745_9BRAS, R0HD47_9BRAS, R0HD82_9BRAS, R0HE26_9BRAS, R0I045_9BRAS, R0I3U3_9BRAS, R0I3Y4_9BRAS, R0I8C7_9BRAS, R0IM97_9BRAS, R0IMF0_9BRAS -> Mostly uncharacterized, incl. Multicellular organism growth, and Inositol 5-phosphatase
R0F266_9BRAS, R0FCG8_9BRAS, R0FMV0_9BRAS, R0G7Y5_9BRAS, R0GMF1_9BRAS, R0GMJ4_9BRAS, R0H004_9BRAS, R0HD47_9BRAS, R0HE26_9BRAS, R0I045_9BRAS, R0I3Y4_9BRAS, R0I8C7_9BRAS, R0IMF0_9BRAS -> Mostly uncharacterized, incl. Tapetum determinant 1, and Multicellular organism growth
R0F266_9BRAS, R0FCG8_9BRAS, R0H004_9BRAS, R0HD47_9BRAS, R0I3Y4_9BRAS, R0I8C7_9BRAS -> Mixed, incl. Tapetum determinant 1, and Multicellular organism growth
R0FC33_9BRAS, R0FPX7_9BRAS, R0GGA6_9BRAS, R0H0I9_9BRAS, R0H556_9BRAS, R0H809_9BRAS, R0HBF1_9BRAS, R0HD08_9BRAS, R0HEG0_9BRAS, R0I399_9BRAS, R0I6N1_9BRAS, R0I8K0_9BRAS -> Mixed, incl. SWAP/Surp, and G-patch domain
R0G1F2_9BRAS, R0GTD6_9BRAS, R0H745_9BRAS, R0HD82_9BRAS, R0I3U3_9BRAS, R0IM97_9BRAS -> Mixed, incl. Inositol 5-phosphatase, and Multicellular organism growth
R0G810_9BRAS, R0GPL7_9BRAS, R0GSK6_9BRAS, R0H6B1_9BRAS, R0HKZ5_9BRAS, R0I8G2_9BRAS -> Mixed, incl. snRNA-activating protein complex subunit 1, and Uncharacterized membrane protein At3g27390-like
R0FC33_9BRAS, R0FPX7_9BRAS, R0H809_9BRAS, R0HBF1_9BRAS, R0I6N1_9BRAS -> Mixed, incl. The cwf21 family is involved in mRNA splicing. It has been isolated as a subcomplex of the splicosome in Schizosaccharomyces pombe (PUBMED:11884590). The function of the cwf21 domain is to bind directly to the spliceosomal protein Prp8. Mutations in ..., and Tudor domain
R0F4P1_9BRAS, R0FBL8_9BRAS, R0FMZ1_9BRAS, R0FQ57_9BRAS, R0G0F1_9BRAS, R0G903_9BRAS, R0GAH0_9BRAS, R0GK64_9BRAS, R0GNC4_9BRAS, R0GP89_9BRAS, R0GPR2_9BRAS, R0GTT1_9BRAS, R0GTW7_9BRAS, R0GU34_9BRAS, R0H127_9BRAS, R0H457_9BRAS, R0H4H0_9BRAS, R0H4Q3_9BRAS, R0H4T5_9BRAS, R0H741_9BRAS, R0HFA1_9BRAS, R0HQT7_9BRAS, R0HR01_9BRAS, R0HSC3_9BRAS, R0HT56_9BRAS, R0HWI3_9BRAS, R0I4Y8_9BRAS, R0ICM1_9BRAS, R0IFP4_9BRAS -> Mostly uncharacterized, incl. Myb/SANT-like domain, and Fatty acid elongation, saturated fatty acid
R0F4P1_9BRAS, R0FBL8_9BRAS, R0FQ57_9BRAS, R0GK64_9BRAS, R0GTT1_9BRAS, R0GU34_9BRAS, R0H127_9BRAS, R0H457_9BRAS, R0H4Q3_9BRAS, R0H4T5_9BRAS, R0H741_9BRAS, R0HR01_9BRAS, R0HSC3_9BRAS, R0HWI3_9BRAS, R0I4Y8_9BRAS, R0IFP4_9BRAS -> Mixed, incl. L10-interacting MYB domain-containing protein, and NB-ARC domain
R0F4P1_9BRAS, R0FBL8_9BRAS, R0FQ57_9BRAS, R0GK64_9BRAS, R0GTT1_9BRAS, R0H457_9BRAS, R0H4T5_9BRAS, R0H741_9BRAS, R0HR01_9BRAS, R0HWI3_9BRAS, R0IFP4_9BRAS -> Mostly uncharacterized, incl. Negative regulation of abscisic acid-activated signaling pathway, and NB-ARC domain
R0FBL8_9BRAS, R0H457_9BRAS, R0H4T5_9BRAS, R0H741_9BRAS, R0HWI3_9BRAS -> Mixed, incl. Negative regulation of abscisic acid-activated signaling pathway, and NB-ARC domain
R0FMZ1_9BRAS, R0G0F1_9BRAS, R0G903_9BRAS, R0GP89_9BRAS, R0GPR2_9BRAS, R0GTW7_9BRAS, R0H4H0_9BRAS, R0HFA1_9BRAS, R0HQT7_9BRAS, R0HT56_9BRAS, R0ICM1_9BRAS -> Mostly uncharacterized, incl. Fatty acid elongation, saturated fatty acid, and Ubiquitin family
R0FMZ1_9BRAS, R0G903_9BRAS, R0GPR2_9BRAS, R0GTW7_9BRAS, R0HT56_9BRAS -> Mixed, incl. Fatty acid elongation, saturated fatty acid, and Transport of nucleotide sugars
R0EZF6_9BRAS, R0FLB6_9BRAS, R0GKW3_9BRAS, R0GTR6_9BRAS, R0HIP3_9BRAS, R0I9G8_9BRAS -> Mixed, incl. Primary amine oxidase activity, and NAD+ nucleosidase activity
R0FF84_9BRAS, R0FJT9_9BRAS, R0FJV0_9BRAS, R0FQU6_9BRAS, R0GT80_9BRAS, R0GVZ6_9BRAS, R0H708_9BRAS, R0HGD8_9BRAS, R0HL67_9BRAS, R0HW15_9BRAS, R0IBU5_9BRAS -> Mixed, incl. Phosphatidylinositol 3-kinase binding, and MKRN-like
R0FF84_9BRAS, R0FJV0_9BRAS, R0GVZ6_9BRAS, R0H708_9BRAS, R0HGD8_9BRAS -> Phosphatidylinositol 3-kinase binding, and Magnesium transporter NIPA
R0FJJ8_9BRAS, R0G9R6_9BRAS, R0GE07_9BRAS, R0GEB3_9BRAS, R0GVP3_9BRAS, R0GZZ8_9BRAS, R0HG29_9BRAS, R0HN83_9BRAS, R0I3E3_9BRAS, R0I917_9BRAS, R0IJ65_9BRAS -> Mostly uncharacterized, incl. Cilium, and Polyol transporter 1-6
R0FJJ8_9BRAS, R0GE07_9BRAS, R0GEB3_9BRAS, R0GVP3_9BRAS, R0HN83_9BRAS, R0IJ65_9BRAS -> Mixed, incl. Cilium, and Myosin-binding protein
6J23.1, R0F9Q6_9BRAS, R0FA04_9BRAS, R0GR57_9BRAS, R0GS26_9BRAS, R0GTD9_9BRAS, R0GVJ1_9BRAS, R0H5J2_9BRAS, R0IB39_9BRAS, R0IL04_9BRAS -> Mixed, incl. Protein SOSEKI, magnoliopsida, and Protein of unknown function DUF1191
6J23.1, R0GS26_9BRAS, R0GTD9_9BRAS, R0H5J2_9BRAS, R0IL04_9BRAS -> Mixed, incl. Protein SOSEKI, magnoliopsida, and Protein of unknown function DUF1191
R0F6A1_9BRAS, R0GMF3_9BRAS, R0GZX2_9BRAS, R0H2L7_9BRAS, R0H355_9BRAS -> Mixed, incl. SAND-like domain superfamily, and Myb family transcription factor HRS1-like
